Subunit: PTBP1
Organism: Homo sapiens

Predicted complexes listed under this subunit:
PTBP1, SUGP2 [hu.MAP]
PTBP3, PTBP1, TRIM25, PTBP2 [hu.MAP3]